biodegradation of xenobiotics > 3-hydroxybutyryl-CoA dehydrogenase;lipid metabolism
Chlamydomonas reinhardtii, MapMan bin assignment (MapMan 3, JGI v5.5)

Parent bin: biodegradation of xenobiotics
Child terms with annotated genes: biodegradation of xenobiotics > 3-hydroxybutyryl-CoA dehydrogenase;lipid metabolism > lipid degradation (1)

biodegradation of xenobiotics > 3-hydroxybutyryl-CoA dehydrogenase;lipid metabolism > lipid degradation (1):
CHLRE_12g534350v5
